Pentose and glucuronate interconversions - Fenollaria massiliensis
KEGG pathway fms00040
Organism: Fenollaria massiliensis (Prokaryotes > Bacteria > Clostridia > Fenollaria)
Projected from a reference pathway through KEGG orthologs, so not all of it need apply to this organism.
Only part of this genome's gene assignments is listed here.
Class: Metabolism > Carbohydrate metabolism

[Reactions]
  D-Glucose 1-phosphate => UDP-glucose. UTP + D-Glucose 1-phosphate <=> Diphosphate + UDP-glucose (R00289, EC 2.7.7.9). Catalysed by UTP--glucose-1-phosphate uridylyltransferase: galU (M1R53_01800).
  D-Ribulose 5-phosphate <=> D-Xylulose 5-phosphate (R01529, EC 5.1.3.1). Catalysed by ribulose-phosphate 3-epimerase: rpe (M1R53_03075).
  D-Ribulose 1-phosphate <=> Glycerone phosphate + Glycolaldehyde (R12696, EC 4.1.2.17). Catalysed by L-fuculose-phosphate aldolase: M1R53_06190.
